# Sulfur metabolism - Homoserinimonas hongtaonis
KEGG pathway salc00920
Organism: Homoserinimonas hongtaonis (Prokaryotes > Bacteria > Actinomycetota > Homoserinimonas)
The steps and any description are KEGG's general ones. This genome's genes are matched to them by orthology.
Class: Metabolism > Energy metabolism

Sulfur is an essential element for life and the metabolism of organic sulfur compounds plays an important role in the global sulfur cycle. Sulfur occurs in various oxidation states ranging from +6 in sulfate to -2 in sulfide (H2S). Sulfate reduction can occur in both an energy consuming assimilatory pathway and an energy producing dissimilatory pathway. The assimilatory pathway, which is found in a wide range of organisms, produces reduced sulfur compounds for the biosynthesis of S-containing amino acids and does not lead to direct excretion of sulfide. In the dissimilatory pathway, which is restricted to obligatory anaerobic bacterial and archaeal lineages, sulfate (or sulfur) is the terminal electron acceptor of the respiratory chain producing large quantities of inorganic sulfide. Both pathways start from the activation of sulfate by reaction with ATP to form adenylyl sulfate (APS). In the assimilatory pathway APS is converted to 3'-phosphoadenylyl sulfate (PAPS) and then reduced to sulfite, and sulfite is further reduced to sulfide by the assimilatory sulfite reductase. In the dissimilatory pathway APS is directly reduced to sulfite, and sulfite is further reduced to sulfide by the dissimilatory sulfite reductase. The capacity for oxidation of sulfur is quite widespread among bacteria and archaea, comprising phototrophs and chemolithoautotrophs. The SOX (sulfur-oxidation) system is a well-known sulfur oxidation pathway and is found in both photosynthetic and non-photosynthetic sulfur-oxidizing bacteria. Green sulfur bacteria and purple sulfur bacteria carry out anoxygenic photosynthesis with reduced sulfur compounds such as sulfide and elemental sulfur, as well as thiosulfate (in some species with the SOX system), as the electron donor for photoautotrophic growth. In some chemolithoautotrophic sulfur oxidizers (such as Thiobacillus denitrificans), it has been suggested that dissimilatory sulfur reduction enzymes operate in the reverse direction, forming a sulfur oxidation pathway from sulfite to APS and then to sulfate.

## Cysteine biosynthesis, serine => cysteine (module M00021, complete in this genome)
1. L-Serine => O-Acetyl-L-serine. L-Serine + Acetyl-CoA <=> O-Acetyl-L-serine + CoA (R00586, EC 2.3.1.30). Catalysed by serine O-acetyltransferase: cysE (C2138_11780).
2. O-Acetyl-L-serine + Hydrogen sulfide => L-Cysteine. O-Acetyl-L-serine + Hydrogen sulfide <=> L-Cysteine + Acetate (R00897, EC 2.5.1.47). Catalysed by cysteine synthase: cysK (C2138_11785).

## Further reactions
- 3-(Methylthio)propanoyl-CoA => 3-(Methylthio)acryloyl-CoA. 3-(Methylthio)propanoyl-CoA + Acceptor <=> 3-(Methylthio)acryloyl-CoA + Reduced acceptor (R11130, EC 1.3.99.41). Catalysed by 3-(methylsulfanyl)propanoyl-CoA dehydrogenase: C2138_03655.
- O-Succinyl-L-homoserine + Hydrogen sulfide => Succinate + L-Homocysteine. O-Succinyl-L-homoserine + Hydrogen sulfide <=> L-Homocysteine + Succinate (R01288, EC 2.5.1.48). Catalysed by cystathionine gamma-synthase: C2138_10600.
- Thiosulfate => Sulfite. Thiosulfate + Cyanide ion <=> Sulfite + Thiocyanate (R01931, EC 2.8.1.1). Catalysed by thiosulfate/3-mercaptopyruvate sulfurtransferase: C2138_06975.
- L-Homoserine => O-Succinyl-L-homoserine. Succinyl-CoA + L-Homoserine <=> CoA + O-Succinyl-L-homoserine (R01777, EC 2.3.1.46). Catalysed by homoserine O-acetyltransferase/O-succinyltransferase: C2138_03805.
- Alkanesulfonate => Sulfite. Alkanesulfonate + Reduced FMN + Oxygen <=> Aldehyde + FMN + Sulfite + H2O (R07210, EC 1.14.14.5). Catalysed by FMN reductase: C2138_01855, C2138_04425.
- Methanesulfonic acid => Sulfite. Methanesulfonic acid + Reduced FMN + Oxygen <=> FMN + Sulfite + H2O + Formaldehyde (R10206, EC 1.14.14.34, 1.14.14.5). Catalysed by FMN reductase: C2138_01855, C2138_04425.

## Other genes on the map
- C2138_06775: aliphatic sulfonates ABC transporter substrate-binding protein [K15553]
- C2138_06770: nitrate ABC transporter permease [K15554]
- C2138_06780: ABC transporter [K15555; EC 7.6.2.14]

## Modules complete in this genome
- Cysteine biosynthesis, serine => cysteine (M00021)
